# Fatty acid elongation - Gavialis gangeticus (Gharial)
KEGG pathway ggn00062
Organism: Gavialis gangeticus (Gharial) (Eukaryotes > Animals > Reptiles > Crocodylia)
The steps and any description are KEGG's general ones. This genome's genes are matched to them by orthology.
Class: Metabolism > Lipid metabolism

[Fatty acid elongation in mitochondria (module M00085, complete in this genome)]
1. Acyl-CoA + Acetyl-CoA => 3-Oxoacyl-CoA. Acyl-CoA + Acetyl-CoA <=> CoA + 3-Oxoacyl-CoA (R00391, EC 2.3.1.16). Catalysed by acetyl-CoA acyltransferase 2: ACAA2 (109298024).
2. 3-Oxoacyl-CoA <=> (3S)-3-Hydroxyacyl-CoA. (3S)-3-Hydroxyacyl-CoA + NAD+ <=> 3-Oxoacyl-CoA + NADH + H+ (R01778, EC 1.1.1.211, 1.1.1.35). Catalysed by 3-hydroxyacyl-CoA dehydrogenase: HADH (109300931); enoyl-CoA hydratase / long-chain 3-hydroxyacyl-CoA dehydrogenase: HADHA (109300077).
3. (3S)-3-Hydroxyacyl-CoA <=> trans-2,3-Dehydroacyl-CoA. (3S)-3-Hydroxyacyl-CoA <=> trans-2,3-Dehydroacyl-CoA + H2O (R02685, EC 4.2.1.17). Catalysed by enoyl-CoA hydratase / long-chain 3-hydroxyacyl-CoA dehydrogenase: HADHA.
4. trans-2,3-Dehydroacyl-CoA => Acyl-CoA. Acyl-CoA + NADP+ <=> trans-2,3-Dehydroacyl-CoA + NADPH + H+ (R07162, EC 1.3.1.38). Catalysed by mitochondrial enoyl-[acyl-carrier protein] reductase / trans-2-enoyl-CoA reductase: MECR (109293986).
5. From the substrate of step 1: Butanoyl-CoA + Acetyl-CoA => 3-Oxohexanoyl-CoA. Acetyl-CoA + Butanoyl-CoA <=> CoA + 3-Oxohexanoyl-CoA (R01177, EC 2.3.1.16). Catalysed by acetyl-CoA acyltransferase 2: ACAA2.
6. 3-Oxohexanoyl-CoA <=> (S)-Hydroxyhexanoyl-CoA. (S)-Hydroxyhexanoyl-CoA + NAD+ <=> 3-Oxohexanoyl-CoA + NADH + H+ (R04748, EC 1.1.1.211, 1.1.1.35). Catalysed by 3-hydroxyacyl-CoA dehydrogenase: HADH; enoyl-CoA hydratase / long-chain 3-hydroxyacyl-CoA dehydrogenase: HADHA.
7. (S)-Hydroxyhexanoyl-CoA <=> trans-Hex-2-enoyl-CoA. (S)-Hydroxyhexanoyl-CoA <=> trans-Hex-2-enoyl-CoA + H2O (R04749, EC 4.2.1.17). Catalysed by enoyl-CoA hydratase / long-chain 3-hydroxyacyl-CoA dehydrogenase: HADHA.
8. trans-Hex-2-enoyl-CoA => Hexanoyl-CoA. trans-Hex-2-enoyl-CoA + NADPH + H+ <=> Hexanoyl-CoA + NADP+ (R06985, EC 1.3.1.38). Catalysed by mitochondrial enoyl-[acyl-carrier protein] reductase / trans-2-enoyl-CoA reductase: MECR.
9. Hexanoyl-CoA + Acetyl-CoA => 3-Oxooctanoyl-CoA. Hexanoyl-CoA + Acetyl-CoA <=> CoA + 3-Oxooctanoyl-CoA (R04747, EC 2.3.1.16). Catalysed by acetyl-CoA acyltransferase 2: ACAA2.
10. 3-Oxooctanoyl-CoA <=> (S)-3-Hydroxyoctanoyl-CoA. (S)-3-Hydroxyoctanoyl-CoA + NAD+ <=> 3-Oxooctanoyl-CoA + NADH + H+ (R04745, EC 1.1.1.211, 1.1.1.35). Catalysed by 3-hydroxyacyl-CoA dehydrogenase: HADH; enoyl-CoA hydratase / long-chain 3-hydroxyacyl-CoA dehydrogenase: HADHA.
11. (S)-3-Hydroxyoctanoyl-CoA <=> trans-Oct-2-enoyl-CoA. (S)-3-Hydroxyoctanoyl-CoA <=> trans-Oct-2-enoyl-CoA + H2O (R04746, EC 4.2.1.17). Catalysed by enoyl-CoA hydratase / long-chain 3-hydroxyacyl-CoA dehydrogenase: HADHA.
12. trans-Oct-2-enoyl-CoA => Octanoyl-CoA. Octanoyl-CoA + NADP+ <=> trans-Oct-2-enoyl-CoA + NADPH + H+ (R03776, EC 1.3.1.38). Catalysed by mitochondrial enoyl-[acyl-carrier protein] reductase / trans-2-enoyl-CoA reductase: MECR.
13. Octanoyl-CoA + Acetyl-CoA => 3-Oxodecanoyl-CoA. Octanoyl-CoA + Acetyl-CoA <=> CoA + 3-Oxodecanoyl-CoA (R03778, EC 2.3.1.16). Catalysed by acetyl-CoA acyltransferase 2: ACAA2.
14. 3-Oxodecanoyl-CoA <=> (S)-Hydroxydecanoyl-CoA. (S)-Hydroxydecanoyl-CoA + NAD+ <=> 3-Oxodecanoyl-CoA + NADH + H+ (R04743, EC 1.1.1.211, 1.1.1.35). Catalysed by 3-hydroxyacyl-CoA dehydrogenase: HADH; enoyl-CoA hydratase / long-chain 3-hydroxyacyl-CoA dehydrogenase: HADHA.
15. (S)-Hydroxydecanoyl-CoA <=> trans-Dec-2-enoyl-CoA. (S)-Hydroxydecanoyl-CoA <=> trans-Dec-2-enoyl-CoA + H2O (R04744, EC 4.2.1.17). Catalysed by enoyl-CoA hydratase / long-chain 3-hydroxyacyl-CoA dehydrogenase: HADHA.
16. trans-Dec-2-enoyl-CoA => Decanoyl-CoA. Decanoyl-CoA + NADP+ <=> trans-Dec-2-enoyl-CoA + NADPH + H+ (R04753, EC 1.3.1.38). Catalysed by mitochondrial enoyl-[acyl-carrier protein] reductase / trans-2-enoyl-CoA reductase: MECR.
17. Decanoyl-CoA + Acetyl-CoA => 3-Oxododecanoyl-CoA. Decanoyl-CoA + Acetyl-CoA <=> CoA + 3-Oxododecanoyl-CoA (R04742, EC 2.3.1.16). Catalysed by acetyl-CoA acyltransferase 2: ACAA2.
18. 3-Oxododecanoyl-CoA <=> (S)-3-Hydroxydodecanoyl-CoA. (S)-3-Hydroxydodecanoyl-CoA + NAD+ <=> 3-Oxododecanoyl-CoA + NADH + H+ (R04741, EC 1.1.1.211, 1.1.1.35). Catalysed by 3-hydroxyacyl-CoA dehydrogenase: HADH; enoyl-CoA hydratase / long-chain 3-hydroxyacyl-CoA dehydrogenase: HADHA.
19. (S)-3-Hydroxydodecanoyl-CoA <=> 2-trans-Dodecenoyl-CoA. (S)-3-Hydroxydodecanoyl-CoA <=> 2-trans-Dodecenoyl-CoA + H2O (R04170, EC 4.2.1.17). Catalysed by enoyl-CoA hydratase / long-chain 3-hydroxyacyl-CoA dehydrogenase: HADHA.
20. 2-trans-Dodecenoyl-CoA => Lauroyl-CoA. Lauroyl-CoA + NADP+ <=> 2-trans-Dodecenoyl-CoA + NADPH + H+ (R03856, EC 1.3.1.38). Catalysed by mitochondrial enoyl-[acyl-carrier protein] reductase / trans-2-enoyl-CoA reductase: MECR.
21. Lauroyl-CoA + Acetyl-CoA => 3-Oxotetradecanoyl-CoA. Lauroyl-CoA + Acetyl-CoA <=> CoA + 3-Oxotetradecanoyl-CoA (R03858, EC 2.3.1.16). Catalysed by acetyl-CoA acyltransferase 2: ACAA2.
22. 3-Oxotetradecanoyl-CoA <=> (S)-3-Hydroxytetradecanoyl-CoA. (S)-3-Hydroxytetradecanoyl-CoA + NAD+ <=> 3-Oxotetradecanoyl-CoA + NADH (R04739, EC 1.1.1.211, 1.1.1.35). Catalysed by 3-hydroxyacyl-CoA dehydrogenase: HADH; enoyl-CoA hydratase / long-chain 3-hydroxyacyl-CoA dehydrogenase: HADHA.
23. (S)-3-Hydroxytetradecanoyl-CoA <=> trans-Tetradec-2-enoyl-CoA. (S)-3-Hydroxytetradecanoyl-CoA <=> trans-Tetradec-2-enoyl-CoA + H2O (R04740, EC 4.2.1.17). Catalysed by enoyl-CoA hydratase / long-chain 3-hydroxyacyl-CoA dehydrogenase: HADHA.
24. trans-Tetradec-2-enoyl-CoA => Tetradecanoyl-CoA. Tetradecanoyl-CoA + NADP+ <=> trans-Tetradec-2-enoyl-CoA + NADPH + H+ (R03989, EC 1.3.1.38). Catalysed by mitochondrial enoyl-[acyl-carrier protein] reductase / trans-2-enoyl-CoA reductase: MECR.
25. Tetradecanoyl-CoA + Acetyl-CoA => 3-Oxopalmitoyl-CoA. Tetradecanoyl-CoA + Acetyl-CoA <=> CoA + 3-Oxopalmitoyl-CoA (R03991, EC 2.3.1.16). Catalysed by acetyl-CoA acyltransferase 2: ACAA2.
26. 3-Oxopalmitoyl-CoA <=> (S)-3-Hydroxyhexadecanoyl-CoA. (S)-3-Hydroxyhexadecanoyl-CoA + NAD+ <=> 3-Oxopalmitoyl-CoA + NADH + H+ (R04737, EC 1.1.1.211, 1.1.1.35). Catalysed by 3-hydroxyacyl-CoA dehydrogenase: HADH; enoyl-CoA hydratase / long-chain 3-hydroxyacyl-CoA dehydrogenase: HADHA.
27. (S)-3-Hydroxyhexadecanoyl-CoA <=> trans-Hexadec-2-enoyl-CoA. (S)-3-Hydroxyhexadecanoyl-CoA <=> trans-Hexadec-2-enoyl-CoA + H2O (R04738, EC 4.2.1.17). Catalysed by enoyl-CoA hydratase / long-chain 3-hydroxyacyl-CoA dehydrogenase: HADHA.
28. trans-Hexadec-2-enoyl-CoA => Palmitoyl-CoA. Palmitoyl-CoA + NADP+ <=> trans-Hexadec-2-enoyl-CoA + NADPH + H+ (R01278, EC 1.3.1.38). Catalysed by mitochondrial enoyl-[acyl-carrier protein] reductase / trans-2-enoyl-CoA reductase: MECR.

[Further reactions]
- Palmitoyl-CoA => Hexadecanoic acid. Palmitoyl-CoA + H2O <=> CoA + Hexadecanoic acid (R01274, EC 3.1.2.2, 3.1.2.22). Catalysed by palmitoyl-protein thioesterase: PPT1 (109294117); acyl-coenzyme A thioesterase 7: ACOT7 (109293592).
- Malonyl-CoA + Very-long-chain acyl-CoA => Very-long-chain 3-oxoacyl-CoA. Very-long-chain acyl-CoA + Malonyl-CoA <=> Very-long-chain 3-oxoacyl-CoA + CO2 + CoA (R10825, EC 2.3.1.199). Catalysed by elongation of very long chain fatty acids protein 6: ELOVL6 (109301076); elongation of very long chain fatty acids protein 2: ELOVL2 (109301401); elongation of very long chain fatty acids protein 5: ELOVL5 (109300003); elongation of very long chain fatty acids protein 4: ELOVL4 (109299921); elongation of very long chain fatty acids protein 7: ELOVL7 (109297792).
- Very-long-chain 3-oxoacyl-CoA => Very-long-chain (3R)-3-hydroxyacyl-CoA. Very-long-chain (3R)-3-hydroxyacyl-CoA + NADP+ <=> Very-long-chain 3-oxoacyl-CoA + NADPH + H+ (R10826, EC 1.1.1.330). Catalysed by 17beta-estradiol 17-dehydrogenase / very-long-chain 3-oxoacyl-CoA reductase: HSD17B12 (109298939).
- Very-long-chain (3R)-3-hydroxyacyl-CoA => Very-long-chain trans-2,3-dehydroacyl-CoA. Very-long-chain (3R)-3-hydroxyacyl-CoA <=> Very-long-chain trans-2,3-dehydroacyl-CoA + H2O (R10827, EC 4.2.1.134). Catalysed by very-long-chain (3R)-3-hydroxyacyl-CoA dehydratase: HACD3 (109288435), HACD1 (109291352), HACD2 (109301416).
- Very-long-chain trans-2,3-dehydroacyl-CoA => Long-chain acyl-CoA. Very-long-chain acyl-CoA + NADP+ <=> Very-long-chain trans-2,3-dehydroacyl-CoA + NADPH + H+ (R10828, EC 1.3.1.93). Catalysed by very-long-chain enoyl-CoA reductase: TECR (109286852).
- Long-chain acyl-CoA => Long-chain fatty acid. Long-chain acyl-CoA + H2O <=> Long-chain fatty acid + CoA (R09450, EC 3.1.2.2). Catalysed by acyl-coenzyme A thioesterase 7: ACOT7; acyl-coenzyme A thioesterase MBLAC2: MBLAC2 (109297246).

[Other genes on the map]
- 109299353: acyl-coenzyme
- 109299354: acyl-coenzyme

[Modules complete in this genome]
- Fatty acid elongation in endoplasmic reticulum (M00415)
- Fatty acid elongation in mitochondria (M00085)
